# RNA processing > organelle machinery > RNA modification > C-to-U RNA editing > PPR-type RNA editing factor activities > RNA editing factor (DYW7)

Organism: Lotus japonicus
Source: MapMan bin assignment (PLAZA 5.0)

Genes assigned to this bin (2):
- LjContig00155g0017364
- LjContig00155g0012754

Identifier: 16.11.3.3.4.32
Parent bin: RNA processing > organelle machinery > RNA modification > C-to-U RNA editing > PPR-type RNA editing factor activities
